Mycolic acid biosynthesis - Akkermansia muciniphila
KEGG pathway amu00074
Organism: Akkermansia muciniphila (Prokaryotes > Bacteria > Verrucomicrobiota > Akkermansia)
Derived from the reference map by orthology, which does not show that the pathway is active here.
Class: Metabolism > Lipid metabolism

## Reactions
* Malonyl-CoA + Acyl-carrier protein => Malonyl-[acyl-carrier protein]. Malonyl-CoA + Acyl-carrier protein <=> CoA + Malonyl-[acyl-carrier protein] (R01626, EC 2.3.1.39). Catalysed by [acyl-carrier-protein] S-malonyltransferase: Amuc_1507.
* Apo-[acyl-carrier protein] => Acyl-carrier protein. CoA + Apo-[acyl-carrier protein] <=> Adenosine 3',5'-bisphosphate + Acyl-carrier protein (R01625, EC 2.7.8.7). Catalysed by holo-[acyl-carrier protein] synthase: Amuc_1208.
